Pathway: Oxidative phosphorylation - Paraburkholderia dioscoreae
KEGG pathway pdio00190
Organism: Paraburkholderia dioscoreae (Prokaryotes > Bacteria > Betaproteobacteria > Paraburkholderia)
Genes are placed on KEGG's reference pathway by orthology. The organism may not use every step.
Class: Metabolism > Energy metabolism

Reactions
* Succinate + Quinone => Fumarate + Hydroquinone. Quinone + Succinate <=> Hydroquinone + Fumarate (R02164, EC 1.3.5.1). Catalysed by succinate dehydrogenase flavoprotein subunit: sdhA (PDMSB3_0158.1); succinate dehydrogenase iron-sulfur subunit: sdhB (PDMSB3_0159.1); succinate dehydrogenase cytochrome b subunit: PDMSB3_0156.1; succinate dehydrogenase membrane anchor subunit: PDMSB3_0157.1.
* Ubiquinone + NADH + H+ => Ubiquinol + NAD+. Ubiquinone + NADH + H+ + 4 H+ <=> Ubiquinol + NAD+ + 4 H+ (R11945, EC 7.1.1.2). Catalysed by NADH-quinone oxidoreductase subunit A: nuoA (PDMSB3_1319); NADH-quinone oxidoreductase subunit B: nuoB (PDMSB3_1320); NADH-quinone oxidoreductase subunit C: nuoC (PDMSB3_1321); NADH-quinone oxidoreductase subunit D: nuoD (PDMSB3_1322); NADH-quinone oxidoreductase subunit E: nuoE (PDMSB3_1323); NADH-quinone oxidoreductase subunit F: nuoF (PDMSB3_1324); NADH-quinone oxidoreductase subunit G: PDMSB3_1325; NADH-quinone oxidoreductase subunit H: nuoH (PDMSB3_1326); NADH-quinone oxidoreductase subunit I: nuoI (PDMSB3_1327); NADH-quinone oxidoreductase subunit J: nqo (PDMSB3_1328); NADH-quinone oxidoreductase subunit K: nuoK (PDMSB3_1329); NADH-quinone oxidoreductase subunit L: nuoL (PDMSB3_1330); NADH-quinone oxidoreductase subunit M: nuoM (PDMSB3_1331), nqo (PDMSB3_1454.1); NADH-quinone oxidoreductase subunit N: nuoN (PDMSB3_1332).

Other genes on the map
* ndh (PDMSB3_0222.1): NADH dehydrogenase [K03885; EC 1.6.5.9]
* PDMSB3_1528: NADH dehydrogenase, FAD-containing subunit [K03885; EC 1.6.5.9]
* petA (PDMSB3_3977): Ubiquinol-cytochrome c reductase iron-sulfur subunit [K00411; EC 7.1.1.8]
* petB (PDMSB3_3976): Cytochrome b [K00412]
* petC (PDMSB3_3975): CYTOCHROME bC1 complex (ubiquinol:ferricytochrome c oxidoreductase), transmembrane subunit [K00413]
* ctaB (PDMSB3_0381): Protoheme IX farnesyltransferase [K02257; EC 2.5.1.141]
* cyoD (PDMSB3_1458.1): cytochrome o ubiquinol oxidase subunit IV [K02300]
* PDMSB3_0376: Cytochrome c oxidase subunit 3 [K02276; EC 7.1.1.9]
* ctaD (PDMSB3_0373): Cytochrome c oxidase subunit 1 [K02274; EC 7.1.1.9]
* PDMSB3_0456: Heme/copper-type cytochrome/quinol oxidase, subunit 1 [K02274; EC 7.1.1.9]
* PDMSB3_2531: Cytochrome c oxidase, subunit I [K15408; EC 7.1.1.9]
* PDMSB3_0372: Cytochrome c oxidase subunit 2 [K02275; EC 7.1.1.9]
* PDMSB3_0457: Heme/copper-type cytochrome/quinol oxidase, subunit 2 [K02275; EC 7.1.1.9]
* PDMSB3_2532: Cytochrome c oxidase, subunit II [K02275; EC 7.1.1.9]
* ctaG (PDMSB3_0374): Cytochrome c oxidase assembly protein CtaG [K02258]
* PDMSB3_0380: conserved membrane protein of unknown function [K02259; EC 1.17.99.9]
* cyoC (PDMSB3_1457.1): cytochrome o ubiquinol oxidase subunit III [K02299]
* cyoB (PDMSB3_1456.1): cytochrome o ubiquinol oxidase subunit I [K02298; EC 7.1.1.3]
* cyoA (PDMSB3_1455.1): cytochrome o ubiquinol oxidase subunit II [K02297; EC 7.1.1.3]
* cydA (PDMSB3_0395): cytochrome d terminal oxidase, polypeptide subunit I [K00425; EC 7.1.1.7]
* PDMSB3_0704.1: Cytochrome d ubiquinol oxidase subunit I [K00425; EC 7.1.1.7]
* cioA (PDMSB3_0715): ubiquinol oxidase subunit I, cyanide insensitive [K00425; EC 7.1.1.7]
* PDMSB3_1248.1: putative Cytochrome bd2, subunit I [K00425; EC 7.1.1.7]
* cydA (PDMSB3_2444): cytochrome d terminal oxidase, polypeptide subunit I [K00425; EC 7.1.1.7]
* cydB (PDMSB3_0394): cytochrome d terminal oxidase, subunit II [K00426; EC 7.1.1.7]
* PDMSB3_0703.1: Cytochrome d ubiquinol oxidase subunit II [K00426; EC 7.1.1.7]
* PDMSB3_0716: Cytochrome d oxidase cyd, subunit II [K00426; EC 7.1.1.7]
* PDMSB3_1247.1: putative Cytochrome bd2, subunit II [K00426; EC 7.1.1.7]
* cydB (PDMSB3_2445): cytochrome d terminal oxidase, subunit II [K00426; EC 7.1.1.7]
* ybgT (PDMSB3_0393): conserved hypothetical protein [K00424; EC 7.1.1.7]
* cydX (PDMSB3_2349): Cytochrome bd ubiquinol oxidase subunit X [K00424; EC 7.1.1.7]
* PDMSB3_0212: Cytochrome c551/c552 [K08738]
* cyt (PDMSB3_0865): Cytochrome c-552 [K08738]
* PDMSB3_2520: Cytochrome c551/c552 [K08738]
* atpA (PDMSB3_2474): ATP synthase subunit alpha 1 [K02111; EC 7.1.2.2, 7.2.2.1]
* atpA (PDMSB3_4297): membrane-bound ATP synthase, F1 sector, alpha-subunit [K02111; EC 7.1.2.2, 7.2.2.1]
* atpD (PDMSB3_2481): F1 sector of membrane-bound ATP synthase, beta subunit [K02112; EC 7.1.2.2, 7.2.2.1]
* atpD (PDMSB3_4295): membrane-bound ATP synthase, F1 sector, beta-subunit [K02112; EC 7.1.2.2, 7.2.2.1]
* PDMSB3_2473: F0F1-type ATP synthase, gamma subunit [K02115]
* atpG (PDMSB3_4296): F1 sector of membrane-bound ATP synthase, gamma subunit [K02115]
* atpH (PDMSB3_4298): ATP synthase subunit delta [K02113]
* atpC (PDMSB3_2480): ATP synthase epsilon chain 2 [K02114]
* atpC (PDMSB3_4294): F1 sector of membrane-bound ATP synthase, epsilon subunit [K02114]
* atpB (PDMSB3_2477): ATP synthase subunit a 2 [K02108]
* atpB (PDMSB3_4301): F0 sector of membrane-bound ATP synthase, subunit a [K02108]
* atpF (PDMSB3_2475): ATP synthase subunit b 3 [K02109]
* atpF (PDMSB3_4299): F0 sector of membrane-bound ATP synthase, subunit b [K02109]
* atpE (PDMSB3_2476): ATP synthase subunit c 2 [K02110]
* atpE (PDMSB3_4300): ATP synthase subunit c [K02110]
* PDMSB3_0726: P-type ATPase, translocating [K01535; EC 7.1.2.1]
* PDMSB3_1594.1: P-type ATPase, translocating [K01535; EC 7.1.2.1]
* ppa (PDMSB3_0993): inorganic pyrophosphatase [K01507; EC 3.6.1.1]
* ppk (PDMSB3_3152): Polyphosphate kinase [K00937; EC 2.7.4.1]
* PDMSB3_2741.1: Polyphosphate:ADP phosphotransferase [K22468; EC 2.7.4.34]

Modules complete in this genome
* Cytochrome bd ubiquinol oxidase (M00153)
* NADH:quinone oxidoreductase, prokaryotes (M00144)
* Succinate dehydrogenase, prokaryotes (M00149)
* Cytochrome bc1 complex respiratory unit (M00151)
* Cytochrome c oxidase, prokaryotes (M00155)
* Cytochrome o ubiquinol oxidase (M00417)
* F-type ATPase, prokaryotes and chloroplasts (M00157)
